Type IVB secretion/DNA transfer system in Phytobacter MRY16-398

Genome GCF_003925915.1 (Gammaproteobacteria); 1 of 7 orthologous groups present.

- DotG, Type IVB secretion/DNA transfer system protein DotG/IcmE, contains pentapeptide repeats (COG1357): MRY16398_RS17305 (WP_125124895.1, 356 aa), MRY16398_RS17310 (WP_125124896.1, 843 aa)
Not found in this genome: DotC (COG6034), DotD (COG6035), DotE (COG6036), DotF (COG6037), DotH (COG6038), DotN (COG6039)
